A KEGG organism pathway
Organism: Schistocerca gregaria (desert locust) (Eukaryotes > Animals > Insects > other Insecta)
Projected from a reference pathway through KEGG orthologs, so not all of it need apply to this organism.

Reactions:
- cis-4-Hydroxy-D-proline => 1-Pyrroline-4-hydroxy-2-carboxylate. cis-4-Hydroxy-D-proline + Oxygen <=> 1-Pyrroline-4-hydroxy-2-carboxylate + Hydrogen peroxide (R04221, EC 1.4.3.3). Catalysed by D-amino-acid oxidase: Daao2 (126281672).
- D-Ornithine => 5-Amino-2-oxopentanoic acid. D-Ornithine + H2O + Oxygen <=> 5-Amino-2-oxopentanoic acid + Ammonia + Hydrogen peroxide (R02457, EC 1.4.3.3). Catalysed by D-amino-acid oxidase: Daao2.
- D-Arginine => 5-Guanidino-2-oxopentanoate. D-Arginine + H2O + Oxygen <=> 5-Guanidino-2-oxopentanoate + Ammonia + Hydrogen peroxide (R02923, EC 1.4.3.3). Catalysed by D-amino-acid oxidase: Daao2.
- D-Aspartate => Oxaloacetate. D-Aspartate + H2O + Oxygen <=> Oxaloacetate + Ammonia + Hydrogen peroxide (R00359, EC 1.4.3.1). Catalysed by D-aspartate oxidase: Daao1 (126355189).
- D-Glutamine => D-Glutamate. D-Glutamine + H2O <=> D-Glutamate + Ammonia (R01579, EC 3.5.1.2). Catalysed by glutaminase: 126335878, GLS (126355378).
- D-Serine <=> Pyruvate. D-Serine <=> Pyruvate + Ammonia (R00221, EC 4.3.1.18). Catalysed by D-serine ammonia-lyase: 126282115.
- D-Proline => 1-Pyrroline-2-carboxylate. D-Proline + Oxygen <=> 1-Pyrroline-2-carboxylate + Hydrogen peroxide (R02894, EC 1.4.3.3). Catalysed by D-amino-acid oxidase: Daao2.

Name of this pathway: D-Amino acid metabolism - Schistocerca gregaria (desert locust)
KEGG pathway sgre00470
Class: Metabolism > Metabolism of other amino acids
